One subsystem of EMBL GEMs Lactobacillus curieae CCTCC M 2011381, a genome-scale metabolic model of Lactobacillus curieae CCTCC M 2011381: 24 reactions.
The model file names no subsystems; reactions are grouped by the subsystem or pathway that their identifiers have in BiGG, VMH, KEGG or MetaCyc, so a group may be only a fragment of its pathway.

reaction | equation | compartment | EC | gene rule | PMID
(R)-Propane-1,2-diol transport via diffusion (extracellular to periplasm) | (R)-Propane-1,2-diol [extracellular space] <-> (R)-Propane-1,2-diol [periplasm] | several | - | - | -
LalaDgluMdap (tripeptide) transport via diffusion (extracellular to periplasm) | L-alanine-D-glutamate-meso-2,6-diaminoheptanedioate [extracellular space] <-> L-alanine-D-glutamate-meso-2,6-diaminoheptanedioate [periplasm] | several | - | - | -
LalaDgluMdapDala (pentapeptide) transport via diffusion (extracellular to periplasm) | L-alanine-D-glutamate-meso-2,6-diaminoheptanedioate-D-alanine [extracellular space] <-> L-alanine-D-glutamate-meso-2,6-diaminoheptanedioate-D-alanine [periplasm] | several | - | - | -
L-alanine transport via diffusion (extracellular to periplasm) | L-Alanine [extracellular space] <-> L-Alanine [periplasm] | several | - | - | -
GlcNAc-anhMurNAc transport via diffusion (extracellular to periplasm) | N-Acetyl-D-glucosamine(anhydrous)N-Acetylmuramic acid [extracellular space] <-> N-Acetyl-D-glucosamine(anhydrous)N-Acetylmuramic acid [periplasm] | several | - | - | -
L-arabinose transport via diffusion (extracellular to periplasm) | L-Arabinose [extracellular space] <-> L-Arabinose [periplasm] | several | - | - | -
Beta-alanine transport via diffusion (extracellular to periplasm) | Beta-Alanine [extracellular space] <-> Beta-Alanine [periplasm] | several | - | - | -
Cadmium (Cd+2) transport via diffusion (extracellular to periplasm) | Cadmium [extracellular space] <-> Cadmium [periplasm] | several | - | - | -
Chloride (Cl-1) transport via diffusion (extracellular to periplasm) | Chloride [extracellular space] <-> Chloride [periplasm] | several | - | - | -
Copper (Cu+1) transport via diffusion (extracellular to periplasm) | Cu+ [extracellular space] <-> Cu+ [periplasm] | several | - | - | -
Deoxyribose transport via diffusion extracellular to periplasm | Deoxyribose [extracellular space] <-> Deoxyribose [periplasm] | several | - | - | -
D-serine transport via diffusion (extracellular to periplasm) | D-Serine [extracellular space] <-> D-Serine [periplasm] | several | - | - | -
Glycine transport via diffusion (extracellular to periplasm) | Glycine [extracellular space] <-> Glycine [periplasm] | several | - | - | -
H2O transport via diffusion (extracellular to periplasm) | H2O [extracellular space] <-> H2O [periplasm] | several | - | none (spontaneous) | -
Hypoxanthine transport via diffusion (extracellular to periplasm) | Hypoxanthine [extracellular space] <-> Hypoxanthine [periplasm] | several | - | - | -
L-lysine transport via diffusion (extracellular to periplasm) | L-Lysine [extracellular space] <-> L-Lysine [periplasm] | several | - | - | -
Magnesium (Mg+2) transport via diffusion (extracellular to periplasm) | Magnesium [extracellular space] <-> Magnesium [periplasm] | several | - | - | -
S-methyl-L-methionine transport via diffusion (extracellular to periplasm) | S-Methyl-L-methionine [extracellular space] <-> S-Methyl-L-methionine [periplasm] | several | - | - | -
Nitrious oxide transport via diffusion (extracellular to periplasm) | Nitrous oxide [extracellular space] <-> Nitrous oxide [periplasm] | several | - | - | -
Ammonia transport via diffusion (extracellular to periplasm) | Ammonium [extracellular space] <-> Ammonium [periplasm] | several | - | none (spontaneous) | -
Phosphate transport via diffusion (extracellular to periplasm) | Phosphate [extracellular space] <-> Phosphate [periplasm] | several | - | - | -
Shikimate transport via diffusion (extracellular to periplasm) | Shikimate [extracellular space] <-> Shikimate [periplasm] | several | - | - | -
D Tagatose transport via diffusion extracellular to periplasm | D-Tagatose [extracellular space] <-> D-Tagatose [periplasm] | several | - | - | -
D-xylose transport via diffusion (extracellular to periplasm) | D-Xylose [extracellular space] <-> D-Xylose [periplasm] | several | - | - | -

Subsystem: Transport, Outer Membrane Porin